L-lysine biosynthesis via DAP pathway in Caminicella sporogenes DSM 14501

Class: Amino-acid biosynthesis. Proteins placed by automatic annotation (unreviewed entries).

Sub-pathway: (S)-tetrahydrodipicolinate from L-aspartate
Step 1 of 4: aspartate kinase (EC 2.7.2.4). Genes: SAMN02745883_00101 (A0A1M6L788), SAMN02745883_00899 (A0A1M6NJ34)
  L-aspartate + ATP = 4-phospho-L-aspartate + ADP [RHEA:23776]
Step 2 of 4: aspartate-semialdehyde dehydrogenase (EC 1.2.1.11). Genes: asd (SAMN02745883_01705, A0A1M6R5Q1)
  L-aspartate 4-semialdehyde + phosphate + NADP(+) = 4-phospho-L-aspartate + NADPH + H(+) [RHEA:24284]
Step 3 of 4: 4-hydroxy-tetrahydrodipicolinate synthase (EC 4.3.3.7). Genes: dapA (SAMN02745883_01706, A0A1M6R5Y0)
  L-aspartate 4-semialdehyde + pyruvate = (2S,4S)-4-hydroxy-2,3,4,5-tetrahydrodipicolinate + H2O + H(+) [RHEA:34171]
Step 4 of 4: 4-hydroxy-tetrahydrodipicolinate reductase (EC 1.17.1.8). Genes: dapB (SAMN02745883_01707, A0A1M6R638)
  (S)-2,3,4,5-tetrahydrodipicolinate + NADP(+) + H2O = (2S,4S)-4-hydroxy-2,3,4,5-tetrahydrodipicolinate + NADPH + H(+) [RHEA:35331]
  (S)-2,3,4,5-tetrahydrodipicolinate + NAD(+) + H2O = (2S,4S)-4-hydroxy-2,3,4,5-tetrahydrodipicolinate + NADH + H(+) [RHEA:35323]

Sub-pathway: LL-2,6-diaminopimelate from (S)-tetrahydrodipicolinate (acetylase route)
Step 1 of 3: tetrahydrodipicolinate N-acetyltransferase (EC 2.3.1.89). Genes: dapH (SAMN02745883_01708, A0A1M6R5Z5)
  (S)-2,3,4,5-tetrahydrodipicolinate + acetyl-CoA + H2O = L-2-acetamido-6-oxoheptanedioate + CoA [RHEA:13085]

Sub-pathway: DL-2,6-diaminopimelate from LL-2,6-diaminopimelate
Step 1 of 1: diaminopimelate epimerase (EC 5.1.1.7). Genes: dapF (SAMN02745883_00222, A0A1M6LIR4)
  (2S,6S)-2,6-diaminopimelate = meso-2,6-diaminopimelate [RHEA:15393]

Sub-pathway: L-lysine from DL-2,6-diaminopimelate
Step 1 of 1: diaminopimelate decarboxylase (EC 4.1.1.20). Genes: lysA (SAMN02745883_01887, A0A1M6RUL6)
  meso-2,6-diaminopimelate + H(+) = L-lysine + CO2 [RHEA:15101]
